Methylglyoxal degradation in Castellaniella defragrans 65Phen

Class: Secondary metabolite metabolism. Proteins placed by automatic annotation (unreviewed entries).

Sub-pathway: (R)-lactate from methylglyoxal
Step 1 of 2: lactoylglutathione lyase (EC 4.4.1.5). Genes: BN940_16541 (W8X5M2)
  (R)-S-lactoylglutathione = methylglyoxal + glutathione [RHEA:19069]
Step 2 of 2: hydroxyacylglutathione hydrolase (EC 3.1.2.6). Genes: gloB (BN940_17566, W8XA47)
  an S-(2-hydroxyacyl)glutathione + H2O = a 2-hydroxy carboxylate + glutathione + H(+) [RHEA:21864]
